7,8-dihydroneopterin triphosphate biosynthesis in Novosphingobium flavum

Class: Cofactor biosynthesis. Proteins placed by automatic annotation (unreviewed entries).

Sub-pathway: 7,8-dihydroneopterin triphosphate from GTP
Step 1 of 1: GTP cyclohydrolase I (EC 3.5.4.16). Genes: folE (H7F51_01205, A0A7X1FNP3)
  GTP + H2O = 7,8-dihydroneopterin 3'-triphosphate + formate + H(+) [RHEA:17473]
